Clusters of the STRING functional association network
Organism: Xanthomonas vasicola

Endodeoxyribonuclease complex, and Mismatch repair: uvrB, rep, KGR61749.1, ruvB, ruvA, ruvC, mfd, uvrA, mutS, KGR60074.1, mutL, uvrC, uvrC-2, dinG, KGR59098.1, ligA
Mostly uncharacterized, incl. FAD-NAD(P)-binding, and Leucyltransferase activity: KGR62389.1, KGR62390.1, KGR62077.1, KGR62121.1, KGR62078.1, KGR62013.1, KGR59193.1, KGR59194.1, bpt, KGR59196.1, KGR59197.1
Mixed, incl. FAD-NAD(P)-binding, and DNA ligase (ATP) activity: KGR62389.1, KGR62390.1, KGR62077.1, KGR62121.1, KGR62078.1, KGR62013.1
Endodeoxyribonuclease complex, and Four-way junction helicase activity: uvrB, rep, ruvB, ruvA, ruvC, mfd, uvrA, uvrC, uvrC-2, KGR59098.1, ligA
Mixed, incl. Leucyltransferase activity, and EF hand: KGR59193.1, KGR59194.1, bpt, KGR59196.1, KGR59197.1
Nucleotide-excision repair: uvrB, mfd, uvrA, uvrC, uvrC-2, KGR59098.1
Mixed, incl. Amino acid salvage, and Polyamine biosynthetic process: cycA, KGR61367.1, speD, KGR60108.1, KGR59917.1, KGR59902.1, KGR59904.1, KGR59899.1, KGR59888.1, KGR59900.1, KGR59889.1, speA, speE, KGR59464.1, trpS, KGR59467.1, KGR59468.1, rocF, KGR59470.1, KGR59471.1, KGR59472.1, KGR59473.1, KGR59266.1, KGR59267.1, KGR59268.1, KGR59269.1, KGR59270.1, KGR59271.1, KGR59279.1, mmuP, mtnA, mtnC, mtnD, mtnB, KGR55986.1, KGR55987.1, KGR55988.1
Mixed, incl. Amino acid salvage, and Amino acid permease: cycA, KGR61367.1, speD, KGR60108.1, speE, KGR59266.1, KGR59267.1, KGR59268.1, KGR59269.1, KGR59270.1, KGR59271.1, KGR59279.1, mmuP, mtnA, mtnC, mtnD, mtnB, KGR55986.1, KGR55987.1, KGR55988.1
Amino acid salvage, and Amino acid permease: cycA, KGR61367.1, speD, KGR60108.1, speE, mmuP, mtnA, mtnC, mtnD, mtnB, KGR55986.1, KGR55987.1, KGR55988.1
Amino acid salvage: KGR60108.1, mtnA, mtnC, mtnD, mtnB
Amino acid permease, and Amino acid permease: cycA, KGR61367.1, mmuP, KGR55986.1, KGR55987.1, KGR55988.1
Mixed, incl. Arginase family, and 2-hydroxy-3-keto-5-methylthiopentenyl-1-phosphate phosphatase activity: KGR59266.1, KGR59267.1, KGR59268.1, KGR59269.1, KGR59270.1, KGR59271.1, KGR59279.1
Mostly uncharacterized, incl. Putrescine metabolic process, and Arginase family: KGR59917.1, KGR59902.1, KGR59904.1, KGR59899.1, KGR59888.1, KGR59900.1, KGR59889.1, speA, KGR59464.1, trpS, KGR59467.1, KGR59468.1, rocF, KGR59470.1, KGR59471.1, KGR59472.1, KGR59473.1
Mixed, incl. Arginase family, and Putrescine metabolic process: speA, KGR59464.1, trpS, KGR59467.1, KGR59468.1, rocF
Mixed, incl. Putrescine metabolic process, and Acetyltransferase (GNAT) domain: KGR59917.1, KGR59902.1, KGR59904.1, KGR59899.1, KGR59888.1, KGR59900.1, KGR59889.1
Mostly uncharacterized, incl. Response to osmotic stress, and Ferroxidase activity: KGR62735.1, pdxJ, KGR61781.1, KGR61840.1, KGR61841.1, KGR61698.1, KGR61696.1, KGR61697.1, KGR61685.1, KGR61435.1, pdxH, KGR61230.1, KGR60872.1, KGR60545.1, bfr, KGR60498.1, KGR60246.1, KGR60244.1, KGR60245.1, KGR60239.1, KGR60124.1, KGR59875.1, KGR59876.1, KGR59878.1, KGR59879.1, KGR59880.1, KGR59594.1, KGR59595.1, KGR59597.1, KGR59441.1, KGR59442.1, KGR59443.1, KGR59444.1, KGR59445.1, KGR59466.1, KGR59479.1, KGR59490.1, KGR58955.1, KGR58956.1, KGR58931.1, KGR58932.1, KGR58933.1, KGR58928.1, KGR58925.1, bfr-2, KGR58646.1, rimK
Mostly uncharacterized, incl. Response to osmotic stress, and Ferroxidase activity: KGR61781.1, KGR61840.1, KGR61841.1, KGR61698.1, KGR61696.1, KGR61697.1, KGR61685.1, KGR61435.1, KGR61230.1, KGR60872.1, KGR60545.1, bfr, KGR60498.1, KGR60246.1, KGR60244.1, KGR60245.1, KGR60239.1, KGR60124.1, KGR59878.1, KGR59879.1, KGR59880.1, KGR59594.1, KGR59595.1, KGR59597.1, KGR59441.1, KGR59442.1, KGR59443.1, KGR59444.1, KGR59445.1, KGR59466.1, KGR59479.1, KGR59490.1, KGR58931.1, KGR58932.1, KGR58933.1, KGR58928.1, KGR58925.1, bfr-2, rimK
Mostly uncharacterized, incl. Ferroxidase activity, and Response to osmotic stress: KGR61781.1, KGR61840.1, KGR61841.1, KGR61698.1, KGR61696.1, KGR61697.1, KGR61685.1, KGR61435.1, KGR61230.1, KGR60872.1, KGR60545.1, bfr, KGR60498.1, KGR60246.1, KGR60244.1, KGR60245.1, KGR60239.1, KGR60124.1, KGR59878.1, KGR59879.1, KGR59880.1, KGR59594.1, KGR59595.1, KGR59597.1, KGR59441.1, KGR59442.1, KGR59443.1, KGR59444.1, KGR59445.1, KGR59466.1, KGR59479.1, KGR59490.1, bfr-2, rimK
Mixed, incl. Ferroxidase activity, and Response to osmotic stress: KGR61781.1, KGR61698.1, KGR61696.1, KGR61697.1, KGR61435.1, KGR61230.1, KGR60872.1, KGR60545.1, bfr, KGR60498.1, KGR60246.1, KGR60244.1, KGR60245.1, KGR60239.1, KGR60124.1, KGR59878.1, KGR59879.1, KGR59880.1, KGR59441.1, KGR59442.1, KGR59443.1, KGR59444.1, KGR59445.1, KGR59466.1, KGR59479.1, KGR59490.1, bfr-2
Mixed, incl. Ferroxidase activity, and Response to osmotic stress: KGR61781.1, KGR61698.1, KGR61696.1, KGR61697.1, KGR61435.1, KGR61230.1, KGR60872.1, KGR60545.1, bfr, KGR60498.1, KGR60124.1, KGR59878.1, KGR59879.1, KGR59880.1, KGR59466.1, KGR59479.1, KGR59490.1, bfr-2
Mixed, incl. Ferroxidase activity, and Cell pole: KGR61781.1, KGR61435.1, KGR61230.1, KGR60872.1, bfr, KGR60498.1, KGR60124.1, KGR59878.1, KGR59879.1, KGR59880.1, KGR59466.1, bfr-2
Mixed, incl. Ferroxidase activity, and Nitrogen cycle metabolic process: KGR61230.1, bfr, KGR60498.1, KGR59878.1, KGR59879.1, KGR59880.1, bfr-2
Mixed, incl. Cell pole, and OsmC-like protein: KGR61781.1, KGR61435.1, KGR60872.1, KGR60124.1, KGR59466.1
Mixed, incl. AI-2E family transporter, and Trypsin-like peptidase domain: KGR59441.1, KGR59442.1, KGR59443.1, KGR59444.1, KGR59445.1
Mixed, incl. Peptidase dimerisation domain, and Lipid degradation: KGR61840.1, KGR61841.1, KGR61685.1, KGR59594.1, KGR59595.1, KGR59597.1, rimK
Mixed, incl. Lipase (class 3): KGR58931.1, KGR58932.1, KGR58933.1, KGR58928.1, KGR58925.1
Vitamin B6 biosynthetic process, and Protein import: KGR62735.1, pdxJ, pdxH, KGR59875.1, KGR59876.1, KGR58955.1, KGR58956.1, KGR58646.1
Mostly uncharacterized, incl. Lipocalin-like domain, and Cyclopropane-fatty-acyl-phospholipid synthase activity: KGR62751.1, KGR62752.1, KGR62753.1, KGR62069.1, KGR62070.1, KGR62020.1, KGR62021.1, KGR62022.1, KGR62023.1, KGR62006.1, KGR62007.1, KGR61926.1, KGR61941.1, dcp, KGR61506.1, KGR61441.1, KGR60773.1, nrdR, KGR60711.1, KGR60503.1, KGR59908.1, KGR59488.1, KGR59436.1, KGR59437.1, KGR59438.1, KGR59439.1, rarD, yedA, KGR59489.1, KGR58872.1, KGR58873.1, KGR58874.1, KGR58875.1, KGR58876.1, KGR58877.1, KGR58879.1, KGR58880.1, KGR58881.1, KGR58802.1, KGR58803.1, KGR58805.1, KGR58808.1, KGR58550.1, KGR58551.1, KGR58208.1, KGR56560.1
Mostly uncharacterized, incl. Lipocalin-like domain, and Cyclopropane-fatty-acyl-phospholipid synthase activity: KGR62020.1, KGR62021.1, KGR62022.1, KGR62023.1, KGR61926.1, KGR60503.1, KGR59488.1, KGR59436.1, KGR59437.1, KGR59438.1, KGR59439.1, rarD, yedA, KGR59489.1, KGR58872.1, KGR58873.1, KGR58874.1, KGR58875.1, KGR58876.1, KGR58877.1, KGR58879.1, KGR58880.1, KGR58881.1, KGR58802.1, KGR58803.1, KGR58805.1, KGR58808.1, KGR58550.1, KGR58551.1, KGR58208.1, KGR56560.1
Mixed, incl. Lipocalin-like domain, and Cyclopropane-fatty-acyl-phospholipid synthase activity: KGR62020.1, KGR62021.1, KGR62022.1, KGR62023.1, KGR61926.1, KGR58872.1, KGR58873.1, KGR58874.1, KGR58875.1, KGR58876.1, KGR58877.1, KGR58879.1, KGR58880.1, KGR58881.1, KGR58808.1, KGR58550.1, KGR58551.1
Mixed, incl. Cyclopropane-fatty-acyl-phospholipid synthase activity, and Lipocalin-like domain: KGR61926.1, KGR58872.1, KGR58873.1, KGR58874.1, KGR58875.1, KGR58876.1, KGR58877.1, KGR58879.1, KGR58880.1, KGR58881.1
Cyclopropane-fatty-acyl-phospholipid synthase activity, and NAD(P)-binding Rossmann-like domain: KGR58872.1, KGR58873.1, KGR58875.1, KGR58876.1, KGR58877.1
Mismatch repair, and Helicase superfamily c-terminal domain: KGR61749.1, mutS, KGR60074.1, mutL, dinG
Mixed, incl. Prolyl oligopeptidase, N-terminal beta-propeller domain, and Peptidase family M3: KGR62020.1, KGR62021.1, KGR62022.1, KGR62023.1, KGR58808.1
Mixed, incl. EamA-like transporter family, and Transcription elongation factor, GreA/GreB, C-term: KGR60503.1, KGR59488.1, KGR59436.1, KGR59437.1, KGR59438.1, KGR59439.1, rarD, yedA, KGR59489.1, KGR58802.1, KGR58803.1, KGR58805.1, KGR58208.1, KGR56560.1
Mixed, incl. Lipocalin-like domain, and Helix_turn_helix multiple antibiotic resistance protein: KGR59488.1, KGR59439.1, KGR58802.1, KGR58803.1, KGR58805.1
Mixed, incl. EamA-like transporter family, and Transcription elongation factor, GreA/GreB, C-term: KGR60503.1, rarD, yedA, KGR59489.1, KGR58208.1, KGR56560.1
Mostly uncharacterized, incl. POT family, and CorA-like Mg2+ transporter protein: KGR62751.1, KGR62752.1, KGR62753.1, KGR62069.1, KGR62070.1, KGR62006.1, KGR62007.1, KGR61941.1, dcp, KGR61506.1, KGR61441.1, KGR60773.1, nrdR, KGR60711.1, KGR59908.1
Mixed, incl. POT family, and Peptidase family M3: KGR62751.1, KGR62752.1, KGR62753.1, KGR62069.1, KGR62070.1, KGR61941.1, dcp, KGR61506.1, KGR61441.1, KGR59908.1
Mixed, incl. POT family, and Peptidase family M3: KGR62069.1, KGR62070.1, dcp, KGR61506.1, KGR59908.1
